4 hydroxyphenylacetate catabolism in Streptomonospora alba YIM 90003
Subsystem of EMBL GEMs Streptomonospora alba YIM 90003, a genome-scale metabolic model of Streptomonospora alba YIM 90003. It holds 6 reactions and 4 genes.
The model file names no subsystems; reactions are grouped by the subsystem or pathway that their identifiers have in BiGG, VMH, KEGG or MetaCyc, so a group may be only a fragment of its pathway.

- Flavin adenine dinucleotide reduced + O2 + 4-Hydroxyphenylacetate → Flavin adenine dinucleotide oxidized + H2O + 3-4-Dihydroxyphenylacetate in the cytosol. 4 hydroxyphenylacetate 3 monooxygenase FADH2 (EC 1.14.14.9), encoded by WP_084722834.1.
- O2 + 3-4-Dihydroxyphenylacetate → H+ + 2-Hydroxy-5-carboxymethylmuconate-Semialdehyde in the cytosol. 3 4 dihydroxyphenylacetate 2 3 dioxygenase (EC 1.13.11.15), no gene assigned.
- H+ + Nicotinamide adenine dinucleotide - reduced + O2 + 4-Hydroxyphenylacetate → H2O + Nicotinamide adenine dinucleotide + 3-4-Dihydroxyphenylacetate in the cytosol. 4 hydroxyphenylacetate 3 monooxygenase nadh (EC 1.14.14.9), encoded by WP_084722815.1 or WP_084722834.1.
- H+ + 5-Carboxy-2-oxohept-3-enedioate → CO2 + 2-Hydroxyhepta-2-4-dienedioate in the cytosol. 5 carboxy 2 oxohept 3 enedioate decarboxylation, encoded by WP_040270811.1 or WP_084722912.1.
- H2O + 2-Hydroxyhepta-2-4-dienedioate → 4-Hydroxy-2-ketopimelate in the cytosol. 2hh24dd hydratase, no gene assigned.
- 4-Hydroxy-2-ketopimelate → Pyruvate + Succinic semialdehyde in the cytosol. 4h2kpi Lyase (EC 4.1.2.52), no gene assigned.

Genes: WP_084722834.1, WP_084722815.1, WP_040270811.1, WP_084722912.1